Glycine, serine and threonine metabolism - Nocardioidaceae bacterium TYQ2
KEGG pathway nbt00260
Organism: Nocardioidaceae bacterium TYQ2 (Prokaryotes > Bacteria > Actinomycetota > unclassified Nocardioidaceae)
Projected from a reference pathway through KEGG orthologs, so not all of it need apply to this organism.
Class: Metabolism > Amino acid metabolism

Serine is derived from 3-phospho-D-glycerate, an intermediate of glycolysis, and glycine is derived from serine. Threonine is an essential amino acid, which animals cannot synthesize. In bacteria and plants, threonine is derived from aspartate.

## Threonine biosynthesis, aspartate => homoserine => threonine (module M00018, complete in this genome)
Step 1: L-Aspartate => 4-Phospho-L-aspartate. ATP + L-Aspartate <=> ADP + 4-Phospho-L-aspartate (R00480, EC 2.7.2.4). Catalysed by aspartate kinase: KLP28_08370.
Step 2: 4-Phospho-L-aspartate => L-Aspartate 4-semialdehyde. L-Aspartate 4-semialdehyde + Orthophosphate + NADP+ <=> 4-Phospho-L-aspartate + NADPH + H+ (R02291, EC 1.2.1.11). Catalysed by aspartate-semialdehyde dehydrogenase: KLP28_08375.
Step 3: L-Aspartate 4-semialdehyde <=> L-Homoserine. L-Homoserine + NAD+ <=> L-Aspartate 4-semialdehyde + NADH + H+ (R01773, EC 1.1.1.3). Catalysed by homoserine dehydrogenase: KLP28_14625. Alternatively: L-Homoserine + NADP+ <=> L-Aspartate 4-semialdehyde + NADPH + H+ (R01775, EC 1.1.1.3). Catalysed by homoserine dehydrogenase: KLP28_14625.
Step 4: L-Homoserine => O-Phospho-L-homoserine. ATP + L-Homoserine <=> ADP + O-Phospho-L-homoserine (R01771, EC 2.7.1.39). Catalysed by homoserine kinase: KLP28_14635.
Step 5: O-Phospho-L-homoserine => L-Threonine. O-Phospho-L-homoserine + H2O <=> L-Threonine + Orthophosphate (R01466, EC 4.2.3.1). Catalysed by threonine synthase: KLP28_10730, KLP28_14630.

## Serine biosynthesis, glycerate-3P => serine (module M00020, complete in this genome)
Step 1: 3-Phospho-D-glycerate <=> 3-Phosphonooxypyruvate. 3-Phospho-D-glycerate + NAD+ <=> 3-Phosphonooxypyruvate + NADH + H+ (R01513, EC 1.1.1.95). Catalysed by D-3-phosphoglycerate dehydrogenase / 2-oxoglutarate reductase: serA (KLP28_14195).
Step 2: 3-Phosphonooxypyruvate <=> O-Phospho-L-serine. O-Phospho-L-serine + 2-Oxoglutarate <=> 3-Phosphonooxypyruvate + L-Glutamate (R04173, EC 2.6.1.52). Catalysed by phosphoserine aminotransferase: KLP28_10940.
Step 3: O-Phospho-L-serine => L-Serine. O-Phospho-L-serine + H2O <=> L-Serine + Orthophosphate (R00582, EC 3.1.3.3). Catalysed by phosphoserine phosphatase: serB (KLP28_15910).

## Glycine cleavage system (module M00621, complete in this genome)
Step 1: Glycine + Lipoylprotein <=> [Protein]-S8-aminomethyldihydrolipoyllysine + CO2 (R03425, EC 1.4.4.2). Catalysed by glycine cleavage system P protein (glycine dehydrogenase): gcvP (KLP28_16610).
Step 2: [Protein]-S8-aminomethyldihydrolipoyllysine + Tetrahydrofolate <=> Dihydrolipoylprotein + 5,10-Methylenetetrahydrofolate + Ammonia (R04125, EC 2.1.2.10). Catalysed by glycine cleavage system T protein (aminomethyltransferase): gcvT (KLP28_02690).
Step 3: Dihydrolipoylprotein => Lipoylprotein. Dihydrolipoylprotein + NAD+ <=> Lipoylprotein + NADH + H+ (R03815, EC 1.8.1.4). Catalysed by dihydrolipoyl dehydrogenase: lpdA (KLP28_02710).
Step 4: From the substrate of step 2: Glycine + Tetrahydrofolate => Ammonia + 5,10-Methylenetetrahydrofolate. Glycine + Tetrahydrofolate + NAD+ <=> 5,10-Methylenetetrahydrofolate + Ammonia + CO2 + NADH + H+ (R01221, EC 1.4.1.27). Catalysed by glycine cleavage system P protein (glycine dehydrogenase): gcvP; dihydrolipoyl dehydrogenase: lpdA; glycine cleavage system T protein (aminomethyltransferase): gcvT; glycine cleavage system H protein: gcvH (KLP28_16635).

## Betaine degradation, bacteria, betaine => pyruvate (module M00975, partly present)
Step 1: Betaine => N,N-Dimethylglycine. Betaine + NADH + H+ + Oxygen <=> N,N-Dimethylglycine + NAD+ + Formaldehyde + H2O (R13016, EC 1.14.13.251). Catalysed by glycine betaine monooxygenase A: KLP28_12830; glycine betaine monooxygenase B: KLP28_12835.
Step 2: N,N-Dimethylglycine => Sarcosine. Reaction R01564 or R01565 or R13028. No gene is listed for this step.
Step 3: Sarcosine => Glycine. Reaction R00610 or R12967 or R13029. No gene is listed for this step.
Step 4: Glycine <=> L-Serine. 5,10-Methylenetetrahydrofolate + Glycine + H2O <=> Tetrahydrofolate + L-Serine (R00945, EC 2.1.2.1). Catalysed by glycine hydroxymethyltransferase: KLP28_15675.
Step 5: L-Serine => Pyruvate. L-Serine <=> Pyruvate + Ammonia (R00220, EC 4.3.1.19). Catalysed by threonine dehydratase: KLP28_11730.

## Further reactions
- L-Threonine <=> Glycine. L-Threonine <=> Glycine + Acetaldehyde (R00751, EC 4.1.2.48). Catalysed by threonine aldolase: KLP28_02370.
- Aminoacetone => Methylglyoxal. Aminoacetone + H2O + Oxygen <=> Methylglyoxal + Ammonia + Hydrogen peroxide (R02529, EC 1.4.3.4). Catalysed by monoamine oxidase: KLP28_12290.
- Glycine <=> L-Allothreonine. L-Allothreonine <=> Glycine + Acetaldehyde (R06171, EC 4.1.2.48). Catalysed by threonine aldolase: KLP28_02370.
- L-Threonine => 2-Oxobutanoate. L-Threonine <=> 2-Oxobutanoate + Ammonia (R00996, EC 4.3.1.19). Catalysed by threonine dehydratase: KLP28_11730.
- L-Serine <=> D-Serine (R00589, EC 5.1.1.10). Catalysed by amino-acid racemase: KLP28_03810.
- L-Serine => L-Tryptophan. L-Serine + Indoleglycerol phosphate <=> L-Tryptophan + D-Glyceraldehyde 3-phosphate + H2O (R02722, EC 4.2.1.20). Catalysed by tryptophan synthase alpha chain: KLP28_01945; tryptophan synthase beta chain: trpB (KLP28_01950); tryptophan synthase beta chain: KLP28_10780.
- D-Glycerate => 2-Phospho-D-glycerate. D-Glycerate + ATP <=> 2-Phospho-D-glycerate + ADP (R08572, EC 2.7.1.165). Catalysed by glycerate 2-kinase: KLP28_02645.
- 2-Phospho-D-glycerate <=> 3-Phospho-D-glycerate (R01518, EC 5.4.2.11). Catalysed by 2,3-bisphosphoglycerate-dependent phosphoglycerate mutase: KLP28_09745.

## Modules complete in this genome
- Serine biosynthesis, glycerate-3P => serine (M00020)
- Threonine biosynthesis, aspartate => homoserine => threonine (M00018)
- Glycine cleavage system (M00621)
